MapMan bin: Protein translocation > nucleus > nucleocytoplasmic transport > cargo receptor activities > import karyopherin (IMB5)
Species: Selaginella moellendorffii
Database: MapMan bin assignment (PLAZA 5.0)
Identifier: 23.5.1.2.6
Parent bin: Protein translocation > nucleus > nucleocytoplasmic transport > cargo receptor activities

Genes assigned to this bin (1):
- SMO144G0070
